Clusters of the STRING functional association network
Organism: Xenorhabdus szentirmaii DSM 16338
Each line gives the genes, then the name.

rplT, rpmI, efp, rplS, rpsP, CDL81584.1, rplY, CDL81978.1, rpmF, rpsB, rpsU, rpsI, rplM, rpsA, rpsO, rpmA, rplU, rplL, rplJ, rplA, rplK, tig, fusA, rpsG, rpmE, rpmJ, rpmH, rpmB, rpmG, rpmE-2, rplQ, rpsK, rpsM, secY, rplO, rpmD, rpsE, rplR, rplF, rpsH, rpsN, rplE, rplX, rplN, rpmC, rplP, rplV, rpsS, rplB, rplW, rplC, rpsT, rpsF, rpsR, rplI -> Ribosome
rplT, rpmI, rplS, rpsP, CDL81584.1, rplY, rpmF, rpsB, rpsU, rpsI, rplM, rpsA, rpsO, rpmA, rplU, rplL, rplJ, rplA, rplK, fusA, rpsG, rpmJ, rpmH, rpmB, rpmG, rplQ, rpsK, rpsM, secY, rplO, rpmD, rpsE, rplR, rplF, rpsH, rpsN, rplE, rplX, rplN, rpmC, rplP, rplV, rpsS, rplB, rplW, rplC, rpsT, rpsF, rpsR, rplI -> Ribosome
rplT, rpmI, rplS, rpsP, rplY, rpmF, rpsB, rpsU, rpsI, rplM, rpsO, rpmA, rplU, rplL, rplJ, rplA, rplK, fusA, rpsG, rpmJ, rpmH, rpmB, rpmG, rplQ, rpsM, rplO, rpmD, rpsE, rplR, rplF, rpsN, rplE, rplN, rpmC, rplP, rplV, rpsS, rplB, rplW, rplC, rpsT, rpsF, rpsR, rplI -> Ribosomal protein
rplT, rpmI, rplS, rpsP, rpmF, rpsB, rpsI, rplM, rpmA, rplU, rplL, rplJ, rplA, rplK, fusA, rpsG, rpmJ, rpmB, rpmG, rplQ, rpsM, rplO, rpmD, rpsE, rplR, rplF, rpsN, rplE, rplN, rpmC, rplP, rplV, rpsS, rplB, rplW, rplC, rpsF, rpsR, rplI -> Ribosomal protein
rplS, rpsP, rpsB, rpsI, rplM, rpmA, rplU, rplL, rplJ, rplA, rplK, fusA, rpsG, rpmJ, rplQ, rpsM, rplO, rpmD, rpsE, rplR, rplF, rpsN, rplE, rplN, rpmC, rplP, rplV, rpsS, rplB, rplW, rplC, rplI -> Ribosomal protein
rpsB, rpsI, rplJ, rplA, rplK, fusA, rpsG, rpmJ, rpsM, rplO, rpmD, rpsE, rplR, rplF, rpsN, rplE, rplN, rpmC, rplP, rplV, rpsS, rplB, rplW, rplC -> rRNA-binding, and Elongation factor Tu GTP binding domain
rpsB, rpsI, rplJ, rplA, rplK, fusA, rpsG, rplO, rpsE, rplR, rplF, rpsN, rplP, rplV, rplB, rplW, rplC -> rRNA-binding
rpsB, rpsI, rplA, rplF, rpsN, rplV, rplC -> Mixed, incl. Large ribosomal subunit, and Methylation
rplJ, rplK, fusA, rpsG, rplO, rplB -> Mixed, incl. Large ribosomal subunit, and Elongation factor Tu GTP binding domain
rpmJ, rpsM, rpmD, rplE, rplN, rpmC, rpsS -> Mixed, incl. Large ribosomal subunit, and Ribosomal protein S13-like, H2TH
rplS, rplM, rpmA, rplU, rplL, rplQ -> Mixed, incl. Ribosomal protein L7/L12, C-terminal/adaptor protein ClpS-like, and Translation protein SH3-like domain superfamily
rpmF, rpmB, rpmG, rpsF, rpsR -> Zinc-binding ribosomal protein, and L28p-like
CDL81471.1, infA, rpsL, rpsD, rpsQ, rpsJ -> Mixed, incl. Small ribosomal subunit, and Initiation factor
dksA, rpoD, nusA, greA, rpoC, rpoB, nusG, rpoA, rpoH, rpoZ, rho -> Transcription, DNA-templated
rpoD, nusA, rpoC, rpoB, rpoA, rpoZ -> RNA polymerase, and RNA polymerase sigma-70 region 1.2
atpB, atpE, atpF, atpH, atpA, atpG, atpD, atpC -> ATP synthesis
gstB, tyrS, pheT, pheS, argS, CDL81813.1, gluQ, proS, CDL82373.1, sspB, sspA, serS, asnS, metG, leuS, glnS, lysS, valS, ileS, gltX -> Aminoacyl-tRNA synthetase, and Glutathione S-transferase, C-terminal
tyrS, pheT, pheS, argS, gluQ, proS, asnS, metG, leuS, lysS, ileS, gltX -> Aminoacyl-tRNA synthetase
argS, proS, metG, leuS, ileS -> Aminoacyl-tRNA synthetase, class Ia, anticodon-binding
ffh, secG, secE, secF, secD, yajC, oxaA, CDL84024.1, ftsY, CDL85451.1 -> Protein targeting, and Translocation
secG, secE, secF, secD, oxaA -> Protein transport by the Sec complex, and Protein-transporting ATPase activity
rnb, rnt, srmB, hrpA, rnd, rne, hrpB, pcnB, deaD, pnp, rlmE, dusC, rhlE, rnpA, rph, rraA, rsmB, rhlB, hfq, rnr, fklB -> RNA degradation, and Exoribonuclease activity
rnb, rnt, rnd, rne, pcnB, pnp, rnpA, rph, rhlB, hfq, rnr -> Exoribonuclease activity, and mRNA metabolic process
rnd, rne, pnp, rph, rhlB, rnr -> 3 exoribonuclease family, domain 1, and S1 domain
hrpA, hrpB, deaD, rlmE, rsmB, fklB -> Mixed, incl. Spliceosome, and NusB family
era, rluD, rluC, truD, rluA, rsmA, yjgA, obg, yfiF, rotA, engB, CDL83797.1, mnmE, mnmG, rsmG, recG, trmH, spoT, gmk, mazG, relA, rumA, rlmB -> Mixed, incl. Pseudouridine synthesis, and GTP binding domain
era, rluD, rluC, truD, rluA, rsmA, yjgA, obg, yfiF, rotA, engB, CDL83797.1, mnmE, mnmG, rsmG, rlmB -> Mixed, incl. Pseudouridine synthesis, and GTP binding domain
rluD, rluC, truD, rluA, yjgA, obg, yfiF, rotA, engB, CDL83797.1, rlmB -> Pseudouridine synthesis, and 50S ribosomal protein L30e-like
truD, yfiF, rotA, engB, CDL83797.1, rlmB -> Pseudouridine synthase, TruD, and 50S ribosomal protein L30e-like
era, rsmA, mnmE, mnmG, rsmG -> GTP binding domain, and rRNA (guanine-N7)-methylation
recG, trmH, spoT, gmk, mazG, relA, rumA -> Mixed, incl. RelA/SpoT, and TRAM domain
engD, pth, prfA, hemK, CDL81327.1 -> Mixed, incl. Methyltransferase domain, and Peptide chain release factor
ftsH, lnt, corC, ybeY, ybeZ, miaB, CDL85276.1, miaA, hflX, CDL85740.1, hflK, hflC -> Mixed, incl. Band 7 domain, and AAA domain
lnt, corC, ybeY, ybeZ, miaB, miaA -> Mixed, incl. AAA domain, and TRAM domain
ftsH, hflX, CDL85740.1, hflK, hflC -> Band 7 domain, and ATP-dependent peptidase activity
trxA, sodB, iscX, fdx, hscA, hscB, iscA, nifU, iscS, iscR, grpE, groL, groS, clpB, CDL81923.1, iscS-2, djlA, sodA, hslR, hslO, clpS, clpA, trxB, dps, ppiB, CDL83221.1, htpG, lon, clpX, clpP, CDL83277.1, thiJ, CDL83313.1, CDL83375.1, dnaK, dnaJ, gor, bcp, fur, CDL84030.1, CDL84079.1, hslU, hslV, yegD, clpP-2, nfuA, glpE, clpV, erpA, CDL85663.1, CDL85664.1, trxA-2, cyaY, nsrR -> Mixed, incl. Chaperone, and Iron-sulfur cluster assembly
trxA, sodB, grpE, groL, groS, clpB, CDL81923.1, sodA, hslR, hslO, clpS, clpA, trxB, dps, ppiB, CDL83221.1, htpG, lon, clpX, clpP, CDL83277.1, thiJ, CDL83313.1, CDL83375.1, dnaK, dnaJ, gor, bcp, fur, CDL84030.1, CDL84079.1, hslU, hslV, yegD, clpP-2, glpE, clpV, trxA-2 -> Mixed, incl. Chaperone, and Antioxidant activity
trxA, grpE, groL, groS, clpB, CDL81923.1, hslR, hslO, clpS, clpA, trxB, dps, CDL83221.1, htpG, lon, clpX, clpP, CDL83313.1, dnaK, dnaJ, gor, bcp, fur, CDL84030.1, hslU, hslV, yegD, clpP-2, clpV, trxA-2 -> Mixed, incl. Chaperone, and Thioredoxin domain
grpE, groL, groS, clpB, CDL81923.1, hslR, hslO, htpG, lon, clpX, clpP, dnaK, dnaJ, hslU, hslV, yegD, clpP-2, clpV -> Chaperone, and ATP-dependent peptidase activity
grpE, groL, groS, clpB, CDL81923.1, htpG, lon, dnaK, dnaJ, hslU, hslV, yegD -> ATP-dependent protein folding chaperone, and Stress response
